FMN biosynthesis in Furfurilactobacillus rossiae DSM 15814

Class: Cofactor biosynthesis. Proteins placed by automatic annotation (unreviewed entries).

Sub-pathway: FMN from riboflavin (ATP route)
Step 1 of 1: riboflavin kinase (EC 2.7.1.26); FAD synthase (EC 2.7.7.2). Genes: FD35_GL000131 (A0A0R1RQ29)
  riboflavin + ATP = FMN + ADP + H(+) [RHEA:14357]
  FMN + ATP + H(+) = FAD + diphosphate [RHEA:17237]
